Valine, leucine and isoleucine biosynthesis in unclassified Lachnospiraceae (metagenomic species pangenome msp_0448)
Subsystem of Gut microbiome atlas model msp_0448, a genome-scale metabolic model of unclassified Lachnospiraceae (metagenomic species pangenome msp_0448). It holds 12 reactions.
The model file names no subsystems; reactions are grouped by the subsystem or pathway that their identifiers have in BiGG, VMH, KEGG or MetaCyc, so a group may be only a fragment of its pathway.

1. rxn00735, EC 1.1.1.85
   NADH + CO2 + 2-Oxobutyrate <-> NAD + D-erythro-3-Methylmalate  (cytosol)

2. rxn02751
   H2O + Citraconate <-> D-erythro-3-Methylmalate  (cytosol)

3. 3-Carboxy-3-hydroxy-4-methylpentanoate 3-methyl-2-oxobutanoate-lyase (rxn00902), EC 2.3.3.13, 4.1.3.12
   H2O + Acetyl-CoA + 3-Methyl-2-oxobutanoate -> CoA + H+ + 2-Isopropylmalate  (cytosol)

4. 2-Isopropylmalate hydro-lyase (rxn02789), EC 4.2.1.33
   2-Isopropylmalate <-> H2O + 2-Isopropylmaleate  (cytosol)

5. 3-Isopropylmalate hydro-lyase (rxn02811), EC 4.2.1.33
   3-Isopropylmalate <-> H2O + 2-Isopropylmaleate  (cytosol)

6. (R)-2-Methylmalate hydro-lyase (rxn02749), EC 4.2.1.35
   D-Citramalate <-> H2O + Citraconate  (cytosol)

7. 3-Isopropylmalate:NAD+ oxidoreductase (rxn03062), EC 1.1.1.85
   NAD + 3-Isopropylmalate <-> NADH + H+ + 2-isopropyl-3-oxosuccinate  (cytosol)

8. (R)-2,3-Dihydroxy-3-methylbutanoate:NADP+ oxidoreductase (rxn03068), EC 1.1.1.86
   NADPH + H+ + 2-Oxo-3-hydroxyisovalerate -> NADP + 2,3-Dihydroxy-isovalerate  (cytosol)

9. 2-aceto-2-hydroxybutanoate synthase (rxn08043), EC 4.1.3.18
   Pyruvate + H+ + 2-Oxobutyrate -> CO2 + 2-Aceto-2-hydroxybutanoate  (cytosol)

10. (S)-2-Aceto-2-hydroxybutanoate:NADP+ oxidoreductase (isomerizing) (rxn03436), EC 1.1.1.86, 5.4.99.3
   2-Aceto-2-hydroxybutanoate <-> (R)-3-Hydroxy-3-methyl-2-oxopentanoate  (cytosol)

11. (R)-2,3-Dihydroxy-3-methylpentanoate:NADP+ oxidoreductase (rxn03435), EC 1.1.1.86
   NADPH + H+ + (R)-3-Hydroxy-3-methyl-2-oxopentanoate -> NADP + 2,3-Dihydroxy-3-methylvalerate  (cytosol)

12. (R)-2,3-Dihydroxy-3-methylpentanoate hydro-lyase (rxn03437), EC 4.2.1.9
   2,3-Dihydroxy-3-methylvalerate -> H2O + 3MOP  (cytosol)